Pyruvate fermentation to lactate in Companilactobacillus alimentarius DSM 20249

Class: Fermentation. Proteins placed by automatic annotation (unreviewed entries).

Sub-pathway: (S)-lactate from pyruvate
Step 1 of 1: L-lactate dehydrogenase (EC 1.1.1.27). Genes: ldh (LA20249_10370, A0A2K9HKW3)
  (S)-lactate + NAD(+) = pyruvate + NADH + H(+) [RHEA:23444]
